Valine, leucine and isoleucine degradation - Loa loa (eye worm)
KEGG pathway loa00280
Organism: Loa loa (eye worm) (Eukaryotes > Animals > other Ecdysozoa > Nematodes)
The steps and any description are KEGG's general ones. This genome's genes are matched to them by orthology.
Class: Metabolism > Amino acid metabolism

Leucine degradation, leucine => acetoacetate + acetyl-CoA (module M00036, partly present):
(1) L-Leucine <=> 4-Methyl-2-oxopentanoate. L-Leucine + 2-Oxoglutarate <=> 4-Methyl-2-oxopentanoate + L-Glutamate (R01090, EC 2.6.1.42). Catalysed by branched-chain amino acid aminotransferase: LOAG_04874.
(2) 4-Methyl-2-oxopentanoate + Enzyme N6-(lipoyl)lysine => [Dihydrolipoyllysine-residue (2-methylpropanoyl)transferase] S-(3-methylbutanoyl)dihydrolipoyllysine. 4-Methyl-2-oxopentanoate + Thiamin diphosphate <=> 3-Methyl-1-hydroxybutyl-ThPP + CO2 (R07601, EC 1.2.4.4). Catalysed by 2-oxoisovalerate dehydrogenase E1 component subunit alpha: LOAG_02337; 2-oxoisovalerate dehydrogenase E1 component subunit beta: LOAG_04489. Then: 3-Methyl-1-hydroxybutyl-ThPP + Enzyme N6-(lipoyl)lysine <=> [Dihydrolipoyllysine-residue (2-methylpropanoyl)transferase] S-(3-methylbutanoyl)dihydrolipoyllysine + Thiamin diphosphate (R07602, EC 1.2.4.4). Catalysed by 2-oxoisovalerate dehydrogenase E1 component subunit alpha: LOAG_02337; 2-oxoisovalerate dehydrogenase E1 component subunit beta: LOAG_04489.
(3) [Dihydrolipoyllysine-residue (2-methylpropanoyl)transferase] S-(3-methylbutanoyl)dihydrolipoyllysine => 3-Methylbutanoyl-CoA + Enzyme N6-(dihydrolipoyl)lysine. 3-Methylbutanoyl-CoA + Enzyme N6-(dihydrolipoyl)lysine <=> CoA + [Dihydrolipoyllysine-residue (2-methylpropanoyl)transferase] S-(3-methylbutanoyl)dihydrolipoyllysine (R04097, EC 2.3.1.168). Catalysed by 2-oxoisovalerate dehydrogenase E2 component (dihydrolipoyl transacylase): LOAG_05887.
(4) Enzyme N6-(dihydrolipoyl)lysine => Enzyme N6-(lipoyl)lysine. Enzyme N6-(dihydrolipoyl)lysine + NAD+ <=> Enzyme N6-(lipoyl)lysine + NADH + H+ (R07618, EC 1.8.1.4). Catalysed by dihydrolipoyl dehydrogenase: LOAG_18466.
(5) From the product of step 3: 3-Methylbutanoyl-CoA => 3-Methylcrotonyl-CoA. 3-Methylbutanoyl-CoA + FAD <=> 3-Methylcrotonyl-CoA + FADH2 (R04095, EC 1.3.8.7). Catalysed by acyl-CoA dehydrogenase: LOAG_06636, LOAG_07037.
(6) 3-Methylcrotonyl-CoA => 3-Methylglutaconyl-CoA. Reaction R04138. No gene is listed for this step.
(7) 3-Methylglutaconyl-CoA <=> (S)-3-Hydroxy-3-methylglutaryl-CoA. Reaction R02085. No gene is listed for this step.
(8) (S)-3-Hydroxy-3-methylglutaryl-CoA => Acetoacetate. Reaction R01360. No gene is listed for this step.

Further reactions:
3-Methyl-2-oxobutanoic acid + Thiamin diphosphate => 2-Methyl-1-hydroxypropyl-ThPP. 3-Methyl-2-oxobutanoic acid + Thiamin diphosphate <=> 2-Methyl-1-hydroxypropyl-ThPP + CO2 (R07599, EC 1.2.4.4). Catalysed by 2-oxoisovalerate dehydrogenase E1 component subunit alpha: LOAG_02337; 2-oxoisovalerate dehydrogenase E1 component subunit beta: LOAG_04489.
2-Methyl-1-hydroxypropyl-ThPP + Enzyme N6-(lipoyl)lysine <=> [Dihydrolipoyllysine-residue (2-methylpropanoyl)transferase] S-(2-methylpropanoyl)dihydrolipoyllysine + Thiamin diphosphate (R07600, EC 1.2.4.4). Catalysed by 2-oxoisovalerate dehydrogenase E1 component subunit alpha: LOAG_02337; 2-oxoisovalerate dehydrogenase E1 component subunit beta: LOAG_04489.
(S)-3-Methyl-2-oxopentanoic acid + Thiamin diphosphate => 2-Methyl-1-hydroxybutyl-ThPP. (S)-3-Methyl-2-oxopentanoic acid + Thiamin diphosphate <=> 2-Methyl-1-hydroxybutyl-ThPP + CO2 (R07603, EC 1.2.4.4). Catalysed by 2-oxoisovalerate dehydrogenase E1 component subunit alpha: LOAG_02337; 2-oxoisovalerate dehydrogenase E1 component subunit beta: LOAG_04489.
Enzyme N6-(lipoyl)lysine + 2-Methyl-1-hydroxybutyl-ThPP => [Dihydrolipoyllysine-residue (2-methylpropanoyl)transferase] S-(2-methylbutanoyl)dihydrolipoyllysine + Thiamin diphosphate. 2-Methyl-1-hydroxybutyl-ThPP + Enzyme N6-(lipoyl)lysine <=> [Dihydrolipoyllysine-residue (2-methylpropanoyl)transferase] S-(2-methylbutanoyl)dihydrolipoyllysine + Thiamin diphosphate (R07604, EC 1.2.4.4). Catalysed by 2-oxoisovalerate dehydrogenase E1 component subunit alpha: LOAG_02337; 2-oxoisovalerate dehydrogenase E1 component subunit beta: LOAG_04489.
[Dihydrolipoyllysine-residue (2-methylpropanoyl)transferase] S-(2-methylbutanoyl)dihydrolipoyllysine => (S)-2-Methylbutanoyl-CoA + Enzyme N6-(dihydrolipoyl)lysine. (S)-2-Methylbutanoyl-CoA + Enzyme N6-(dihydrolipoyl)lysine <=> CoA + [Dihydrolipoyllysine-residue (2-methylpropanoyl)transferase] S-(2-methylbutanoyl)dihydrolipoyllysine (R03174, EC 2.3.1.168). Catalysed by 2-oxoisovalerate dehydrogenase E2 component (dihydrolipoyl transacylase): LOAG_05887.
(S)-2-Methylbutanoyl-CoA => 2-Methylbut-2-enoyl-CoA. (S)-2-Methylbutanoyl-CoA + Acceptor <=> 2-Methylbut-2-enoyl-CoA + Reduced acceptor (R03172, EC 1.3.8.7). Catalysed by acyl-CoA dehydrogenase: LOAG_06636, LOAG_07037.
2-Methylbut-2-enoyl-CoA => (2S,3S)-3-Hydroxy-2-methylbutanoyl-CoA. (2S,3S)-3-Hydroxy-2-methylbutanoyl-CoA <=> 2-Methylbut-2-enoyl-CoA + H2O (R04204, EC 4.2.1.17). Catalysed by enoyl-CoA hydratase: LOAG_10253; enoyl-CoA hydratase / long-chain 3-hydroxyacyl-CoA dehydrogenase: LOAG_09850.
(2S,3S)-3-Hydroxy-2-methylbutanoyl-CoA <=> 2-Methylacetoacetyl-CoA. (2S,3S)-3-Hydroxy-2-methylbutanoyl-CoA + NAD+ <=> 2-Methylacetoacetyl-CoA + NADH + H+ (R04203, EC 1.1.1.178, 1.1.1.35). Catalysed by 3-hydroxyacyl-CoA dehydrogenase: LOAG_06485; 3-hydroxyacyl-CoA dehydrogenase / 3-hydroxy-2-methylbutyryl-CoA dehydrogenase: LOAG_02590, LOAG_02591.
2-Methylacetoacetyl-CoA => Propanoyl-CoA + Acetyl-CoA. Propanoyl-CoA + Acetyl-CoA <=> CoA + 2-Methylacetoacetyl-CoA (R00927, EC 2.3.1.16). Catalysed by acetyl-CoA acyltransferase: LOAG_07710.
Acetyl-CoA <=> Acetoacetyl-CoA. 2 Acetyl-CoA <=> CoA + Acetoacetyl-CoA (R00238, EC 2.3.1.16, 2.3.1.9). Catalysed by acetyl-CoA C-acetyltransferase: LOAG_05273; acetyl-CoA acyltransferase: LOAG_07710.
Acetyl-CoA + Acetoacetyl-CoA => (S)-3-Hydroxy-3-methylglutaryl-CoA. (S)-3-Hydroxy-3-methylglutaryl-CoA + CoA <=> Acetyl-CoA + H2O + Acetoacetyl-CoA (R01978, EC 2.3.3.10). Catalysed by hydroxymethylglutaryl-CoA synthase: LOAG_12671.
[Dihydrolipoyllysine-residue (2-methylpropanoyl)transferase] S-(2-methylpropanoyl)dihydrolipoyllysine => 2-Methylpropanoyl-CoA + Enzyme N6-(dihydrolipoyl)lysine. 2-Methylpropanoyl-CoA + Enzyme N6-(dihydrolipoyl)lysine <=> CoA + [Dihydrolipoyllysine-residue (2-methylpropanoyl)transferase] S-(2-methylpropanoyl)dihydrolipoyllysine (R02662, EC 2.3.1.168). Catalysed by 2-oxoisovalerate dehydrogenase E2 component (dihydrolipoyl transacylase): LOAG_05887.
2-Methylpropanoyl-CoA => 2-Methylprop-2-enoyl-CoA. 2-Methylpropanoyl-CoA + Acceptor <=> 2-Methylprop-2-enoyl-CoA + Reduced acceptor (R02661, EC 1.3.8.7). Catalysed by acyl-CoA dehydrogenase: LOAG_06636, LOAG_07037.
2-Methylprop-2-enoyl-CoA => (S)-3-Hydroxyisobutyryl-CoA. 2-Methylprop-2-enoyl-CoA + H2O <=> (S)-3-Hydroxyisobutyryl-CoA (R04224, EC 4.2.1.17). Catalysed by enoyl-CoA hydratase: LOAG_10253; enoyl-CoA hydratase / long-chain 3-hydroxyacyl-CoA dehydrogenase: LOAG_09850.
(S)-3-Hydroxyisobutyryl-CoA => (S)-3-Hydroxyisobutyrate. (S)-3-Hydroxyisobutyryl-CoA + H2O <=> CoA + (S)-3-Hydroxyisobutyrate (R05064, EC 3.1.2.4). Catalysed by 3-hydroxyisobutyryl-CoA hydrolase: LOAG_02686.
(S)-Methylmalonate semialdehyde => Methylmalonate. (S)-Methylmalonate semialdehyde + NAD+ + H2O <=> Methylmalonate + NADH + H+ (R03869, EC 1.2.1.3). Catalysed by aldehyde dehydrogenase (NAD+): LOAG_07638; aldehyde dehydrogenase family 9 member A1: LOAG_02927.
3-Methylcrotonyl-CoA <=> 3-Hydroxyisovaleryl-CoA. 3-Hydroxyisovaleryl-CoA <=> 3-Methylcrotonyl-CoA + H2O (R04137, EC 4.2.1.17). Catalysed by enoyl-CoA hydratase: LOAG_10253; enoyl-CoA hydratase / long-chain 3-hydroxyacyl-CoA dehydrogenase: LOAG_09850.
L-Valine <=> 3-Methyl-2-oxobutanoic acid. L-Valine + 2-Oxoglutarate <=> 3-Methyl-2-oxobutanoic acid + L-Glutamate (R01214, EC 2.6.1.42). Catalysed by branched-chain amino acid aminotransferase: LOAG_04874.
L-Isoleucine <=> (S)-3-Methyl-2-oxopentanoic acid. L-Isoleucine + 2-Oxoglutarate <=> (S)-3-Methyl-2-oxopentanoic acid + L-Glutamate (R02199, EC 2.6.1.42). Catalysed by branched-chain amino acid aminotransferase: LOAG_04874.
L-3-Aminoisobutanoate <=> (S)-Methylmalonate semialdehyde. L-3-Aminoisobutanoate + 2-Oxoglutarate <=> (S)-Methylmalonate semialdehyde + L-Glutamate (R04188, EC 2.6.1.22). Catalysed by 4-aminobutyrate aminotransferase / (S)-3-amino-2-methylpropionate transaminase: LOAG_18802.

Compounds on the reference map, across all species:
Acetyl-CoA; Thiamin diphosphate; Succinyl-CoA; Propanoyl-CoA; L-Leucine; 3-Methyl-2-oxobutanoic acid; Acetoacetate; L-Valine; 4-Methyl-2-oxopentanoate; Acetoacetyl-CoA; 2-Methyl-3-oxopropanoate; (S)-3-Hydroxy-3-methylglutaryl-CoA; L-Isoleucine; 2-Methylpropanoyl-CoA; (S)-3-Methyl-2-oxopentanoic acid; (S)-Methylmalonyl-CoA; (R)-3-Amino-2-methylpropanoate; (R)-Methylmalonyl-CoA; Methylmalonate; 3-Methylbutanoyl-CoA; 3-Methylcrotonyl-CoA; 3-Methylglutaconyl-CoA; L-3-Aminoisobutanoate; 2-Methylacetoacetyl-CoA; 2-Methylbut-2-enoyl-CoA; 2-Methylprop-2-enoyl-CoA; (2S,3S)-3-Hydroxy-2-methylbutanoyl-CoA; Branched chain fatty acid; 3-Hydroxyisovaleryl-CoA; (S)-3-Hydroxyisobutyryl-CoA; (S)-3-Hydroxyisobutyrate; (S)-Methylmalonate semialdehyde; Enzyme N6-(lipoyl)lysine; Enzyme N6-(dihydrolipoyl)lysine; 3-Methyl-1-hydroxybutyl-ThPP; [Dihydrolipoyllysine-residue (2-methylpropanoyl)transferase] S-(3-methylbutanoyl)dihydrolipoyllysine; 2-Methyl-1-hydroxypropyl-ThPP; [Dihydrolipoyllysine-residue (2-methylpropanoyl)transferase] S-(2-methylpropanoyl)dihydrolipoyllysine; 2-Methyl-1-hydroxybutyl-ThPP; [Dihydrolipoyllysine-residue (2-methylpropanoyl)transferase] S-(2-methylbutanoyl)dihydrolipoyllysine; (S)-2-Methylbutanoyl-CoA; 3-Hydroxyisovalerate

Related pathways:
Citrate cycle (TCA cycle); Pyrimidine metabolism; Valine, leucine and isoleucine biosynthesis; Propanoate metabolism; Terpenoid backbone biosynthesis
